Organism: Utricularia gibba
Source: MapMan bin assignment (PLAZA 5.0)

Genes assigned to this bin (1):
- unitig_26.g9800

MapMan bin: RNA processing > pre-mRNA splicing > U2-type-intron-specific major spliceosome > U5 small nuclear ribonucleoprotein particle (snRNP) > protein factor (U5-15kDa/YLS8)
Identifier: 16.2.1.4.1
Parent bin: RNA processing > pre-mRNA splicing > U2-type-intron-specific major spliceosome > U5 small nuclear ribonucleoprotein particle (snRNP)
